External stimuli response > salinity
Chara braunii, MapMan bin assignment (PLAZA 5.0)

Identifier: 26.6
Parent bin: External stimuli response
Child terms with annotated genes: External stimuli response > salinity > SOS (Salt Overly Sensitive) signalling pathway (1)

External stimuli response > salinity > SOS (Salt Overly Sensitive) signalling pathway (1):
CBR_g12736
